One subsystem of EMBL GEMs Flavobacterium gelidilacus DSM 15343, a genome-scale metabolic model of Flavobacterium gelidilacus DSM 15343: 3 reactions and 3 genes.
The model file names no subsystems; reactions are grouped by the subsystem or pathway that their identifiers have in BiGG, VMH, KEGG or MetaCyc, so a group may be only a fragment of its pathway.

1. ACP1 FMN, EC 3.1.3.2
   FMN + H2O -> Phosphate + Riboflavin  (cytosol)
   Genes: WP_026717401.1

2. GTP cyclohydrolase II
   GTP + 3 H2O -> Formate + 2 H+ + Diphosphate + 2 5 Diamino 6 hydroxy 4 5 phosphoribosylamino pyrimidine  (cytosol)
   Genes: WP_026716046.1

3. Diaminohydroxyphosphoribosylaminopyrimidine deaminase
   H+ + H2O + 2 5 Diamino 6 hydroxy 4 5 phosphoribosylamino pyrimidine -> 5-Amino-6-(5'-phosphoribosylamino)uracil + Ammonium  (cytosol)
   Genes: WP_035665825.1

Genes: WP_026717401.1, WP_035665825.1, WP_026716046.1

Subsystem: Riboflavin metabolism